Organism: Eragrostis curvula
Source: MapMan bin assignment (PLAZA 5.0)

Genes assigned to this bin (5):
EJB05_02765, EJB05_02769, EJB05_02786, EJB05_30951, EJB05_53561

MapMan bin: RNA processing > RNA surveillance > exosome complex > EXO9 core complex > component RRP42
Identifier: 16.4.1.1.3
Parent bin: RNA processing > RNA surveillance > exosome complex > EXO9 core complex
